A KEGG organism pathway
Organism: Corynebacterium kroppenstedtii (Prokaryotes > Bacteria > Actinomycetota > Corynebacterium)
Genes are placed on KEGG's reference pathway by orthology. The organism may not use every step.

[Reactions]
Dolichyl phosphate D-mannose + [Protein]-L-serine => (Man)1 (Ser/Thr)1. Dolichyl phosphate D-mannose + [Protein]-L-serine <=> Dolichyl phosphate + G13027 (R07620, EC 2.4.1.109). Catalysed by dolichyl-phosphate-mannose-protein mannosyltransferase: ckrop_0513.

The pathway described above: Mannose type O-glycan biosynthesis - Corynebacterium kroppenstedtii
KEGG pathway ckp00515
Class: Metabolism > Glycan biosynthesis and metabolism
